Fatty acid beta-oxidation in Oceanomicrobium pacificus

Class: Lipid metabolism. Proteins placed by automatic annotation (unreviewed entries).

Member: 3-hydroxyacyl-CoA dehydrogenase (EC 1.1.1.35). Genes: GSH16_07965 (A0A6B0U334)
  a (3S)-3-hydroxyacyl-CoA + NAD(+) = a 3-oxoacyl-CoA + NADH + H(+) [RHEA:22432]
Other members. Genes: GSH16_07685 (A0A6B0TN93)
